MapMan bin: Lipid metabolism > glycerolipid biosynthesis > phosphatidylglycerol > CDP-diacylglycerol synthase
Species: Oropetium thomaeum
Database: MapMan bin assignment (PLAZA 5.0)
Identifier: 5.2.7.1
Parent bin: Lipid metabolism > glycerolipid biosynthesis > phosphatidylglycerol

Genes assigned to this bin (3):
- Ot_Chr3_g12572
- Ot_Chr2_g06149
- Ot_Chr1_g14234
